Tryptophan metabolism in Staphylococcus carnosus (strain TM300)
Subsystem of Path2Models BMID000000142002, a genome-scale metabolic model of Staphylococcus carnosus (strain TM300). It holds 9 reactions and 12 genes.
The model assigns no subsystems; reactions are grouped by the KEGG pathway of their KEGG reaction, so a group may be only a fragment of its pathway. Arrows are two-way because the pipeline did not curate directions.

reaction | equation | compartment | EC | gene rule | PMID
Acetyl-CoA:acetyl-CoA C-acetyltransferase | CoA + acetoacetyl-CoA(4-) ⇌ 2 acetyl-CoA(4-) | intracellular | 2.3.1.16, 2.3.1.9 | Sca_1884 or Sca_2088 | -
R02670 | 2 H(+) + 2 hydrogen peroxide + 2 superoxide + Cinnavalininate ⇌ 2 3-hydroxyanthranilate + 4 dioxygen | intracellular | 1.11.1.21, 1.11.1.6 | Sca_2210 or Sca_2336 | -
5-hydroxyindoleacetaldehyde:oxygen oxidoreductase | H(+) + (5-hydroxyindol-3-yl)acetate + hydrogen peroxide ⇌ (5-hydroxyindol-3-yl)acetaldehyde + H2O + dioxygen | intracellular | 1.2.3.1 | Sca_1490 or Sca_1625 or Sca_2103 | -
5-Hydroxyindoleacetaldehyde:NAD+ oxidoreductase | 2 H(+) + NADH(2-) + (5-hydroxyindol-3-yl)acetate ⇌ (5-hydroxyindol-3-yl)acetaldehyde + H2O + NAD(+) | intracellular | 1.2.1.3 | Sca_1490 or Sca_1625 or Sca_2103 | -
(S)-3-Hydroxybutanoyl-CoA:NAD+ oxidoreductase | H(+) + NADH(2-) + acetoacetyl-CoA(4-) ⇌ (S)-3-hydroxybutanoyl-CoA(4-) + NAD(+) | intracellular | 1.1.1.157, 1.1.1.211, 1.1.1.35 | Sca_2409 or Sca_0090 | -
2-oxoadipate dehydrogenase complex | CoA + 2-oxoadipate(2-) + NAD(+) ⇌ NADH(2-) + CO(2) + glutaryl-CoA(5-) | intracellular | 1.2.1.52, 1.2.4.2, 1.8.1.4, 2.3.1.61 | Sca_1058 | -
Glutaryl-CoA:(acceptor) 2,3-oxidoreductase (decarboxylating) | CO(2) + crotonoyl-CoA(4-) + a reduced electron-transfer flavoprotein ⇌ Electron-transferring flavoprotein + glutaryl-CoA(5-) | intracellular | 1.3.8.6, 1.3.99.7 | Sca_2408 | -
3-(indol-3-yl)pyruvate carboxy-lyase [(2-indol-3-yl)acetaldehyde-forming] | H(+) + 3-(indol-3-yl)pyruvate ⇌ CO(2) + indole-3-acetaldehyde | intracellular | 4.1.1.43, 4.1.1.74 | Sca_2166 | -
Indole-3-acetaldehyde:NAD+ oxidoreductase | H2O + indole-3-acetaldehyde + NAD(+) ⇌ 2 H(+) + NADH(2-) + indole-3-acetate | intracellular | 1.2.1.3 | Sca_1490 or Sca_1625 or Sca_2103 | -

Genes: Sca_2409, Sca_0090, Sca_1884, Sca_2088, Sca_2408, Sca_2210, Sca_2336, Sca_2166, Sca_1058, Sca_1490, Sca_1625, Sca_2103